Organism: Tarenaya hassleriana
Source: MapMan bin assignment (PLAZA 5.0)

Genes assigned to this bin (1):
- THA.LOC104802008

MapMan bin: RNA processing > RNA modification > thiolation > CTU1-URM1 pathway > sulfur carrier protein (URM1)
Identifier: 16.5.5.1.2
Parent bin: RNA processing > RNA modification > thiolation > CTU1-URM1 pathway
